Phospholipid metabolism in Streptomyces mobaraensis

Class: Lipid metabolism. Proteins placed by automatic annotation (unreviewed entries).

Member: CDP-diacylglycerol--glycerol-3-phosphate 1-phosphatidyltransferase (EC 2.7.8.5). Genes: pgsA (FRZ00_15580, A0A5N5W8N5)
  a CDP-1,2-diacyl-sn-glycerol + sn-glycerol 3-phosphate = a 1,2-diacyl-sn-glycero-3-phospho-(1'-sn-glycero-3'-phosphate) + CMP + H(+) [RHEA:12593]
Other members. Genes: FRZ00_23815 (A0A5N5W2C0)
